S-adenosylmethioninamine biosynthesis in Litchfieldia salsa

Class: Amine and polyamine biosynthesis. Proteins placed by automatic annotation (unreviewed entries).

Sub-pathway: S-adenosylmethioninamine from S-adenosyl-L-methionine
Step 1 of 1: adenosylmethionine decarboxylase (EC 4.1.1.50). Genes: speH (SAMN05216565_101110, A0A1H0P1Z3), speD (SAMN05216565_103389, A0A1H0TAV8), speH (SAMN05216565_10466, A0A1H0U0P6)
  S-adenosyl-L-methionine + H(+) = S-adenosyl 3-(methylsulfanyl)propylamine + CO2 [RHEA:15981]
